Lipoprotein biosynthesis (diacylglyceryl transfer) in Sphingobium yanoikuyae ATCC 51230

Class: Protein modification. Proteins placed by automatic annotation (unreviewed entries).

Member: phosphatidylglycerol--prolipoprotein diacylglyceryl transferase (EC 2.5.1.145). Genes: lgt (HMPREF9718_01497, K9DF55)
  L-cysteinyl-[prolipoprotein] + a 1,2-diacyl-sn-glycero-3-phospho-(1'-sn-glycerol) = an S-1,2-diacyl-sn-glyceryl-L-cysteinyl-[prolipoprotein] + sn-glycerol 1-phosphate + H(+) [RHEA:56712]
